UDP-alpha-D-glucuronate biosynthesis in Allosphingosinicella flava

Class: Nucleotide-sugar biosynthesis. Proteins placed by automatic annotation (unreviewed entries).

Sub-pathway: UDP-alpha-D-glucuronate from UDP-alpha-D-glucose
Step 1 of 1: UDP-glucose 6-dehydrogenase (EC 1.1.1.22). Genes: IC614_05720 (A0A7T2GLH6)
  UDP-alpha-D-glucose + 2 NAD(+) + H2O = UDP-alpha-D-glucuronate + 2 NADH + 3 H(+) [RHEA:23596]
